A KEGG organism pathway
Organism: Gadus morhua (Atlantic cod) (Eukaryotes > Animals > Fishes > other Teleostei)
Genes are placed on KEGG's reference pathway by orthology. The organism may not use every step.

Reaction sequence 1
1. L-Glutamate => 4-Aminobutanoate. L-Glutamate <=> 4-Aminobutanoate + CO2 (R00261, EC 4.1.1.15). Catalysed by glutamate decarboxylase: gad3 (115549582).
2. 4-Aminobutanoate <=> Succinate semialdehyde. 4-Aminobutanoate + 2-Oxoglutarate <=> Succinate semialdehyde + L-Glutamate (R01648, EC 2.6.1.19). Catalysed by 4-aminobutyrate aminotransferase / (S)-3-amino-2-methylpropionate transaminase: abat (115534097).
3. Succinate semialdehyde => Succinate. Succinate semialdehyde + NAD+ + H2O <=> Succinate + NADH + H+ (R00713, EC 1.2.1.24). Catalysed by succinate-semialdehyde dehydrogenase: aldh5a1 (115545116).

Further reactions
- L-Glutamate => L-Glutamine. ATP + L-Glutamate + Ammonia <=> ADP + Orthophosphate + L-Glutamine (R00253, EC 6.3.1.2). Catalysed by glutamine synthetase: glulb (115556046).
- L-Glutamine => Ammonia + L-Glutamate. L-Glutamine + H2O <=> L-Glutamate + Ammonia (R00256, EC 3.5.1.2, 6.3.5.5). Catalysed by glutaminase: 115533225, 115546147; carbamoyl-phosphate synthase / aspartate carbamoyltransferase / dihydroorotase: cad (115534374).
- Ammonia => Carbamoyl phosphate. 2 ATP + Ammonia + CO2 + H2O <=> 2 ADP + Orthophosphate + Carbamoyl phosphate (R00149, EC 6.3.4.16). Catalysed by carbamoyl-phosphate synthase (ammonia): cps1 (115533599).
- L-Glutamine => Carbamoyl phosphate. 2 ATP + L-Glutamine + HCO3- + H2O <=> 2 ADP + Orthophosphate + L-Glutamate + Carbamoyl phosphate (R00575, EC 6.3.5.5). Catalysed by carbamoyl-phosphate synthase / aspartate carbamoyltransferase / dihydroorotase: cad.
- 2-Oxoglutaramate => 2-Oxoglutarate. 2-Oxoglutaramate + H2O <=> 2-Oxoglutarate + Ammonia (R00269, EC 3.5.1.3). Catalysed by omega-amidase: nit2 (115555614).
- L-Glutamine => D-Glucosamine 6-phosphate. L-Glutamine + D-Fructose 6-phosphate <=> L-Glutamate + D-Glucosamine 6-phosphate (R00768, EC 2.6.1.16). Catalysed by glutamine---fructose-6-phosphate transaminase (isomerizing): gfpt1 (115545397).
- L-Glutamine => 5-Phosphoribosylamine. 5-Phosphoribosylamine + Diphosphate + L-Glutamate <=> L-Glutamine + 5-Phospho-alpha-D-ribose 1-diphosphate + H2O (R01072, EC 2.4.2.14). Catalysed by amidophosphoribosyltransferase: ppat (115555974).
- (S)-1-Pyrroline-5-carboxylate <=> L-Glutamate. (S)-1-Pyrroline-5-carboxylate + NAD+ + 2 H2O <=> L-Glutamate + NADH + H+ (R00707, EC 1.2.1.88). Catalysed by 1-pyrroline-5-carboxylate dehydrogenase: aldh4a1 (115556752).
- (S)-1-Pyrroline-5-carboxylate <=> L-Glutamate. (S)-1-Pyrroline-5-carboxylate + NADP+ + 2 H2O <=> L-Glutamate + NADPH + H+ (R00708, EC 1.2.1.88). Catalysed by 1-pyrroline-5-carboxylate dehydrogenase: aldh4a1.
- Citrate => beta-Citryl-L-glutamate. ATP + Citrate + L-Glutamate <=> ADP + Orthophosphate + beta-Citryl-L-glutamate (R10677, EC 6.3.1.17). Catalysed by beta-citrylglutamate/N-acetylaspartylglutamate synthase: rimkla (115542815).
- L-Alanine => Pyruvate. L-Alanine + Glyoxylate <=> Pyruvate + Glycine (R00369, EC 2.6.1.44). Catalysed by alanine-glyoxylate transaminase / (R)-3-amino-2-methylpropionate-pyruvate transaminase: 115532500; alanine-glyoxylate transaminase / serine-glyoxylate transaminase / serine-pyruvate transaminase: agxtb (115548423).
- 2-Oxosuccinamate => Oxaloacetate. 2-Oxosuccinamate + H2O <=> Oxaloacetate + Ammonia (R00348, EC 3.5.1.3). Catalysed by omega-amidase: nit2.
- L-Aspartate <=> Oxaloacetate. L-Aspartate + 2-Oxoglutarate <=> Oxaloacetate + L-Glutamate (R00355, EC 2.6.1.1). Catalysed by aspartate aminotransferase, cytoplasmic: 115540604, got1l1 (115545654), got1 (115560085); aspartate aminotransferase, mitochondrial: got2b (115558303).
- L-Aspartate => Oxaloacetate. L-Aspartate + H2O + Oxygen <=> Oxaloacetate + Ammonia + Hydrogen peroxide (R00357, EC 1.4.3.2). Catalysed by L-amino-acid oxidase: 115529245, 115529407, 115529412, 115529430, il4i1 (115561419).
- D-Aspartate => Oxaloacetate. D-Aspartate + H2O + Oxygen <=> Oxaloacetate + Ammonia + Hydrogen peroxide (R00359, EC 1.4.3.1). Catalysed by D-aspartate oxidase: ddo (115543533).
- L-Asparagine => L-Aspartate. L-Asparagine + H2O <=> L-Aspartate + Ammonia (R00485, EC 3.5.1.1). Catalysed by L-asparaginase / beta-aspartyl-peptidase: si:dkey-103j14.5 (115559621), asrgl1 (115560218).
- L-Aspartate => N-Acetyl-L-aspartate. Acetyl-CoA + L-Aspartate <=> CoA + N-Acetyl-L-aspartate (R00487, EC 2.3.1.17). Catalysed by aspartate N-acetyltransferase: aspnat (115529720).
- N-Acetyl-L-aspartate => L-Aspartate. N-Acetyl-L-aspartate + H2O <=> Acetate + L-Aspartate (R00488, EC 3.5.1.15). Catalysed by aspartoacylase: aspa (115546809).
- L-Aspartate <=> L-Asparagine. ATP + L-Aspartate + L-Glutamine + H2O <=> AMP + Diphosphate + L-Asparagine + L-Glutamate (R00578, EC 6.3.5.4). Catalysed by asparagine synthase (glutamine-hydrolysing): asns (115535792).
- L-Aspartate => N6-(1,2-Dicarboxyethyl)-AMP. GTP + IMP + L-Aspartate <=> GDP + Orthophosphate + N6-(1,2-Dicarboxyethyl)-AMP (R01135, EC 6.3.4.4). Catalysed by adenylosuccinate synthase: adss1 (115543933), adss2l (115547217), adss2 (115559845).
- N6-(1,2-Dicarboxyethyl)-AMP => Fumarate. N6-(1,2-Dicarboxyethyl)-AMP <=> Fumarate + AMP (R01083, EC 4.3.2.2). Catalysed by adenylosuccinate lyase: adsl (115535561).
- L-Aspartate => N-Carbamoyl-L-aspartate. Carbamoyl phosphate + L-Aspartate <=> Orthophosphate + N-Carbamoyl-L-aspartate (R01397, EC 2.1.3.2). Catalysed by carbamoyl-phosphate synthase / aspartate carbamoyltransferase / dihydroorotase: cad.
- L-Aspartate => N-(L-Arginino)succinate. ATP + L-Citrulline + L-Aspartate <=> AMP + Diphosphate + N-(L-Arginino)succinate (R01954, EC 6.3.4.5). Catalysed by argininosuccinate synthase: ass1 (115542571).
- N-(L-Arginino)succinate => Fumarate. N-(L-Arginino)succinate <=> Fumarate + L-Arginine (R01086, EC 4.3.2.1). Catalysed by argininosuccinate lyase: asl (115546869).
- N-Acetyl-L-aspartate => N-Acetylaspartylglutamate. ATP + N-Acetyl-L-aspartate + L-Glutamate <=> ADP + Orthophosphate + N-Acetylaspartylglutamate (R10678, EC 6.3.2.41). Catalysed by beta-citrylglutamate/N-acetylaspartylglutamate synthase: rimkla.

The pathway described above: Alanine, aspartate and glutamate metabolism - Gadus morhua (Atlantic cod)
KEGG pathway gmh00250
Class: Metabolism > Amino acid metabolism

Modules complete in this genome
- GABA (gamma-Aminobutyrate) shunt (M00027)
